A KEGG organism pathway
Organism: Chelativorans sp. AA-79 (Prokaryotes > Bacteria > Alphaproteobacteria > Chelativorans)
Genes are placed on KEGG's reference pathway by orthology. The organism may not use every step.

## Reaction sequence 1
(1) alpha-D-Glucose => alpha-D-Glucose 6-phosphate. ATP + alpha-D-Glucose <=> ADP + alpha-D-Glucose 6-phosphate (R01786, EC 2.7.1.2). Catalysed by glucokinase: glk (PVE73_07270), PVE73_00550.
(2) alpha-D-Glucose 6-phosphate <=> D-Fructose 6-phosphate (R13199, EC 5.3.1.9). Catalysed by glucose-6-phosphate isomerase: pgi (PVE73_00050).
(3) D-Fructose 6-phosphate => D-Fructose 1,6-bisphosphate. ATP + D-Fructose 6-phosphate <=> ADP + D-Fructose 1,6-bisphosphate (R00756, EC 2.7.1.11). Catalysed by 6-phosphofructokinase 2: PVE73_07275; ATP-dependent phosphofructokinase / diphosphate-dependent phosphofructokinase: PVE73_01200.
(4) D-Fructose 1,6-bisphosphate <=> Glycerone phosphate + D-Glyceraldehyde 3-phosphate (R01068, EC 4.1.2.13). Catalysed by fructose-bisphosphate aldolase, class I: PVE73_01990.
(5) Glycerone phosphate <=> D-Glyceraldehyde 3-phosphate. D-Glyceraldehyde 3-phosphate <=> Glycerone phosphate (R01015, EC 5.3.1.1). Catalysed by triosephosphate isomerase (TIM): tpiA (PVE73_13475).
(6) D-Glyceraldehyde 3-phosphate <=> 3-Phospho-D-glyceroyl phosphate. D-Glyceraldehyde 3-phosphate + Orthophosphate + NAD+ <=> 3-Phospho-D-glyceroyl phosphate + NADH + H+ (R01061, EC 1.2.1.12). Catalysed by glyceraldehyde 3-phosphate dehydrogenase (phosphorylating): gap (PVE73_02005).
(7) 3-Phospho-D-glyceroyl phosphate <=> 3-Phospho-D-glycerate. ATP + 3-Phospho-D-glycerate <=> ADP + 3-Phospho-D-glyceroyl phosphate (R01512, EC 2.7.2.3). Catalysed by phosphoglycerate kinase: PVE73_01995.
(8) 3-Phospho-D-glycerate <=> 2-Phospho-D-glycerate. 2-Phospho-D-glycerate <=> 3-Phospho-D-glycerate (R01518, EC 5.4.2.11). Catalysed by 2,3-bisphosphoglycerate-dependent phosphoglycerate mutase: PVE73_00535.
(9) 2-Phospho-D-glycerate <=> Phosphoenolpyruvate. 2-Phospho-D-glycerate <=> Phosphoenolpyruvate + H2O (R00658, EC 4.2.1.11). Catalysed by enolase 1/2/3: eno (PVE73_13500).
(10) Phosphoenolpyruvate => Pyruvate. ATP + Pyruvate <=> ADP + Phosphoenolpyruvate (R00200, EC 2.7.1.40). Catalysed by pyruvate kinase: pyk (PVE73_02820).

## Reaction sequence 2
(1) Oxaloacetate => Phosphoenolpyruvate. ATP + Oxaloacetate <=> ADP + Phosphoenolpyruvate + CO2 (R00341, EC 4.1.1.49). Catalysed by phosphoenolpyruvate carboxykinase (ATP): PVE73_01020.
(2) Phosphoenolpyruvate <=> 2-Phospho-D-glycerate. Reaction R00658 (eno), as in step 9 of reaction sequence 1.
(3) 2-Phospho-D-glycerate <=> 3-Phospho-D-glycerate. Reaction R01518 (PVE73_00535), as in step 8 of reaction sequence 1.
(4) 3-Phospho-D-glycerate <=> 3-Phospho-D-glyceroyl phosphate. Reaction R01512 (PVE73_01995), as in step 7 of reaction sequence 1.
(5) 3-Phospho-D-glyceroyl phosphate <=> D-Glyceraldehyde 3-phosphate. Reaction R01061 (gap), as in step 6 of reaction sequence 1.
(6) D-Glyceraldehyde 3-phosphate <=> Glycerone phosphate. Reaction R01015 (tpiA), as in step 5 of reaction sequence 1.
(7) Glycerone phosphate + D-Glyceraldehyde 3-phosphate <=> D-Fructose 1,6-bisphosphate. Reaction R01068 (PVE73_01990), as in step 4 of reaction sequence 1.
(8) D-Fructose 1,6-bisphosphate => D-Fructose 6-phosphate. D-Fructose 1,6-bisphosphate + H2O <=> D-Fructose 6-phosphate + Orthophosphate (R00762, EC 3.1.3.11). Catalysed by fructose-1,6-bisphosphatase II / sedoheptulose-1,7-bisphosphatase: glpX (PVE73_15865).

## Reaction sequence 3
(1) Pyruvate + Thiamin diphosphate => 2-(alpha-Hydroxyethyl)thiamine diphosphate. Pyruvate + Thiamin diphosphate <=> 2-(alpha-Hydroxyethyl)thiamine diphosphate + CO2 (R00014, EC 1.2.4.1). Catalysed by pyruvate dehydrogenase E1 component subunit alpha: pdhA (PVE73_13510); pyruvate dehydrogenase E1 component subunit beta: PVE73_13515.
(2) 2-(alpha-Hydroxyethyl)thiamine diphosphate + Enzyme N6-(lipoyl)lysine <=> [Dihydrolipoyllysine-residue acetyltransferase] S-acetyldihydrolipoyllysine + Thiamin diphosphate (R03270, EC 1.2.4.1). Catalysed by pyruvate dehydrogenase E1 component subunit alpha: pdhA; pyruvate dehydrogenase E1 component subunit beta: PVE73_13515.
(3) [Dihydrolipoyllysine-residue acetyltransferase] S-acetyldihydrolipoyllysine <=> Acetyl-CoA + Enzyme N6-(dihydrolipoyl)lysine. Acetyl-CoA + Enzyme N6-(dihydrolipoyl)lysine <=> CoA + [Dihydrolipoyllysine-residue acetyltransferase] S-acetyldihydrolipoyllysine (R02569, EC 2.3.1.12). Catalysed by pyruvate dehydrogenase E2 component (dihydrolipoyllysine-residue acetyltransferase): PVE73_13520.
  Alternative to steps 1-3: Pyruvate => Acetyl-CoA. Pyruvate + CoA + NAD+ <=> Acetyl-CoA + CO2 + NADH + H+ (R00209, EC 1.2.1.104). Catalysed by pyruvate dehydrogenase E1 component subunit alpha: pdhA; pyruvate dehydrogenase E1 component subunit beta: PVE73_13515; dihydrolipoyl dehydrogenase: lpdA (PVE73_02735), lpdA (PVE73_13530); pyruvate dehydrogenase E2 component (dihydrolipoyllysine-residue acetyltransferase): PVE73_13520.
(4) Enzyme N6-(dihydrolipoyl)lysine <=> Enzyme N6-(lipoyl)lysine. Enzyme N6-(dihydrolipoyl)lysine + NAD+ <=> Enzyme N6-(lipoyl)lysine + NADH + H+ (R07618, EC 1.8.1.4). Catalysed by dihydrolipoyl dehydrogenase: lpdA.

## Further reactions
  alpha-D-Glucose <=> beta-D-Glucose (R01602, EC 5.1.3.3). Catalysed by aldose 1-epimerase: PVE73_20345.
  beta-D-Glucose => beta-D-Glucose 6-phosphate. ATP + beta-D-Glucose <=> ADP + beta-D-Glucose 6-phosphate (R01600, EC 2.7.1.2). Catalysed by glucokinase: glk, PVE73_00550.
  alpha-D-Glucose 6-phosphate <=> beta-D-Glucose 6-phosphate (R02739, EC 5.3.1.9). Catalysed by glucose-6-phosphate isomerase: pgi.
  alpha-D-Glucose 6-phosphate <=> beta-D-Fructose 6-phosphate (R02740, EC 5.3.1.9). Catalysed by glucose-6-phosphate isomerase: pgi.
  D-Fructose 6-phosphate <=> D-Fructose 1,6-bisphosphate. Diphosphate + D-Fructose 6-phosphate <=> Orthophosphate + D-Fructose 1,6-bisphosphate (R00764, EC 2.7.1.90). Catalysed by ATP-dependent phosphofructokinase / diphosphate-dependent phosphofructokinase: PVE73_01200.
  Pyruvate <=> Phosphoenolpyruvate. ATP + Pyruvate + H2O <=> AMP + Phosphoenolpyruvate + Orthophosphate (R00199, EC 2.7.9.2). Catalysed by pyruvate, water dikinase: ppsA (PVE73_07240).
  Pyruvate <=> Phosphoenolpyruvate. ATP + Pyruvate + Orthophosphate <=> AMP + Phosphoenolpyruvate + Diphosphate (R00206, EC 2.7.9.1). Catalysed by pyruvate, orthophosphate dikinase: ppdK (PVE73_17095).
  Acetate => Acetyl-CoA. ATP + Acetate + CoA <=> AMP + Diphosphate + Acetyl-CoA (R00235, EC 6.2.1.1). Catalysed by acetyl-CoA synthetase: acs (PVE73_02400).
  Acetaldehyde <=> Acetate. Acetaldehyde + NAD+ + H2O <=> Acetate + NADH + H+ (R00710, EC 1.2.1.3). Catalysed by aldehyde dehydrogenase (NAD+): PVE73_22225, PVE73_22615, PVE73_23460.
  Acetaldehyde <=> Acetate. Acetaldehyde + NADP+ + H2O <=> Acetate + NADPH + H+ (R00711, EC 1.2.1.-). Catalysed by aldehyde dehydrogenase: PVE73_21695.
  Ethanol <=> Acetaldehyde. Ethanol + NAD+ <=> Acetaldehyde + NADH + H+ (R00754, EC 1.1.1.1). Catalysed by alcohol dehydrogenase: PVE73_11195; S-(hydroxymethyl)glutathione dehydrogenase / alcohol dehydrogenase: PVE73_05620.
  D-Glucose 1-phosphate <=> alpha-D-Glucose 6-phosphate (R00959, EC 5.4.2.2). Catalysed by phosphomannomutase / phosphoglucomutase: PVE73_17040.

The pathway described above: Glycolysis / Gluconeogenesis - Chelativorans sp. AA-79
KEGG pathway chea00010
Class: Metabolism > Carbohydrate metabolism

Glycolysis is the process of converting glucose into pyruvate and generating small amounts of ATP (energy) and NADH (reducing power). It is a central pathway that produces important precursor metabolites: six-carbon compounds of glucose-6P and fructose-6P and three-carbon compounds of glycerone-P, glyceraldehyde-3P, glycerate-3P, phosphoenolpyruvate, and pyruvate. Acetyl-CoA, another important precursor metabolite, is produced by oxidative decarboxylation of pyruvate. When the enzyme genes of this pathway are examined in completely sequenced genomes, the reaction steps of three-carbon compounds from glycerone-P to pyruvate form a conserved core module, which is found in almost all organisms and which sometimes contains operon structures in bacterial genomes. Gluconeogenesis is a synthesis pathway of glucose from noncarbohydrate precursors. It is essentially a reversal of glycolysis with minor variations of alternative paths.

## Modules complete in this genome
  Glycolysis, core module involving three-carbon compounds (M00002)
  Gluconeogenesis, oxaloacetate => fructose-6P (M00003)
  Glycolysis (Embden-Meyerhof pathway), glucose => pyruvate (M00001)
  Pyruvate oxidation, pyruvate => acetyl-CoA (M00307)
